Organism: Liquorilactobacillus cacaonum DSM 21116. Proteins placed by automatic annotation (unreviewed entries).

Member: UTP--glucose-1-phosphate uridylyltransferase (EC 2.7.7.9). Genes: FC80_GL000087 (A0A0R2CKN0)
  alpha-D-glucose 1-phosphate + UTP + H(+) = UDP-alpha-D-glucose + diphosphate [RHEA:19889]

Pathway: nucleotide-sugar metabolism (carbohydrate metabolism) in Liquorilactobacillus cacaonum DSM 21116.
